A KEGG organism pathway
Organism: Tsukamurella pulmonis (Prokaryotes > Bacteria > Actinomycetota > Tsukamurella)
Genes are placed on KEGG's reference pathway by orthology. The organism may not use every step.

Genes:
wecA (TPB0596_33500): decaprenyl-phosphate N-acetylglucosaminephosphotransferase [K02851; EC 2.7.8.33, 2.7.8.35]

The pathway described above: O-Antigen repeat unit biosynthesis - Tsukamurella pulmonis
KEGG pathway tpul00542
Class: Metabolism > Glycan biosynthesis and metabolism
